A KEGG organism pathway
Organism: Mauremys reevesii (Reeves's turtle) (Eukaryotes > Animals > Reptiles > Testudines)
The steps and any description are KEGG's general ones. This genome's genes are matched to them by orthology.

[Interactions and regulation (reference wiring, genes placed by orthology)]
* SUGT1 activates NOD1.
* NOD1 activates ATG16L1 and RIPK2/120384459 [RIPK2].
* ATG16L1 binds ATG5 and ATG12.
* ATG16L1 activates GABARAP group (GABARAP, GABARAPL2, MAP1LC3A, MAP1LC3B, MAP1LC3C, LOC120381883, LOC120390974, LOC120408983).
* ATG12 activates GABARAP group.
* ATG5 binds ATG12.
* ATG5 activates GABARAP group.
* RIPK2/120384459 [RIPK2] activates IKBKG.
* IKBKG binds CHUK/IKBKB.
* CHUK/IKBKB phosphorylates NFKBIA/NFKBIB.
* NFKBIA/NFKBIB dissociates from NFKB1/RELA.
* NFKB1/RELA activates LOC120397289/LOC120399668, IL18, IL6, TNF, 120406411 [IL8] group (120406411 [IL8], 120406412 [IL8], 120406413 [IL8], 120406445 [IL8], 120406446 [IL8], 120406447 [IL8], 120406448 [IL8], 120406556 [IL8]), LOC120387384 and LOC120398078 group (LOC120398078, LOC120398079, LOC120398080, LOC120398751, LOC120399452, LOC120399491).
* RIPK2/120384459 [RIPK2] activates TAB1/TAB2/TAB3 and TRAF3.
* TRAF3 activates IKBKE.
* IKBKE binds TBK1 and TANK.
* IKBKE activates IRF3/IRF7 by phosphorylation.
* IRF3/IRF7 activates LOC120407278 group (LOC120407278, LOC120407284, LOC120407285, LOC120407286, LOC120407287, LOC120407288, LOC120407289, LOC120407291, LOC120407292, LOC120407293, LOC120407294, LOC120407295, LOC120407296, LOC120407297, LOC120407300, LOC120407302, LOC120407541, LOC120407717, LOC120408182).
* TAB1/TAB2/TAB3 binds MAP3K7.
* MAP3K7 activates CHUK/IKBKB, MAPK1/MAPK3, MAPK8/MAPK9/MAPK10 and MAPK11 group (MAPK11, MAPK12, MAPK14, MAPK13) by phosphorylation.
* MAPK1/MAPK3 activates JUN by phosphorylation.
* JUN activates LOC120397289/LOC120399668, IL18, IL6, TNF, 120406411 [IL8] group, LOC120387384 and LOC120398078 group.
* MAPK11 group activates JUN by phosphorylation.
* MAPK8/MAPK9/MAPK10 activates JUN by phosphorylation.
* RBCK1/SHARPIN/RNF31 activates RIPK2/120384459 [RIPK2] by ubiquitination.
* XIAP activates RIPK2/120384459 [RIPK2] by ubiquitination.
* BIRC2 activates RIPK2/120384459 [RIPK2] by ubiquitination.
* TRIP6 activates RIPK2/120384459 [RIPK2].
* CARD9 activates RIPK2/120384459 [RIPK2].
* TRAF2 group (TRAF2, TRAF5, TRAF6, LOC120392446, LOC120392485) activates RIPK2/120384459 [RIPK2].
* TNFAIP3 activates RIPK2/120384459 [RIPK2].
* NLRX1 inhibits MAVS.
* MAVS activates TRAF3.
* CTSB activates LOC120403840/LOC120403842/LOC120403845.
* LOC120403840/LOC120403842/LOC120403845 binds LOC120386232 group (LOC120386232, LOC120386233, LOC120395007, LOC120395010) and LOC120395022 group (LOC120395022, LOC120395026, LOC120395027, LOC120403206, LOC120403207, LOC120403214, LOC120404080).
* LOC120395022 group binds 120387352 [CASP1].
* BCL2 inhibits 120395008 [NLRP1]/120395019 [NLRP1]/120404081 [NLRP1].
* 120395008 [NLRP1]/120395019 [NLRP1]/120404081 [NLRP1] binds LOC120395022 group.
* LOC120395022 group activates 120387352 [CASP1].
* BCL2L1 inhibits 120395008 [NLRP1]/120395019 [NLRP1]/120404081 [NLRP1].
* IRF9 binds STAT1/STAT2.
* Calcium cation activates CASR/GPRC6A.
* CASR/GPRC6A activates PLCB4 group (PLCB4, PLCB1, PLCB2, PLCB3).
* PLCB4 group activates D-myo-Inositol 1,4,5-trisphosphate.
* D-myo-Inositol 1,4,5-trisphosphate activates ITPR1/ITPR2/ITPR3.
* ITPR1/ITPR2/ITPR3 activates Calcium cation.
* Calcium cation activates LOC120403840/LOC120403842/LOC120403845.
* RNASEL/LOC120370121 activates DHX33.
* DHX33 binds MAVS.
* MAVS activates LOC120403840/LOC120403842/LOC120403845 by binding.
* MAVS binds MFN1/MFN2.
* NEK7/120372982 [NEK7] activates LOC120403840/LOC120403842/LOC120403845.
* BRCC3 activates LOC120403840/LOC120403842/LOC120403845.
* CASP8/LOC120374760 activates 120387352 [CASP1].
* CASP8/LOC120374760 binds FADD.
* TLR4 activates TICAM1 and MYD88.
* TICAM1 activates IRF3/IRF7.
* MYD88 activates IRAK4.
* IRAK4 binds TRAF6.
* IRAK4 activates IKBKG.
* NFKBIA/NFKBIB activates NFKB1/RELA by dissociation.
* NFKB1/RELA activates LOC120403840/LOC120403842/LOC120403845.
* TRAF6 binds IKBKG.
* LOC120407278 group activates IFNAR1/LOC120379609/LOC120395610.
* IFNAR1/LOC120379609/LOC120395610 activates JAK1 and TYK2.
* JAK1 binds TYK2.
* JAK1 activates STAT1/STAT2.
* NAMPT activates CYBB.
* CYBB binds LOC120384842.
* L-Homocysteine activates CYBB.
* RIPK1/RIPK3 activates DNM1L/120388886 [DNM1L].
* TXNIP binds TXN2/120408585 [TXN].
* TXNIP activates LOC120403840/LOC120403842/LOC120403845.
* SUGT1 activates LOC120403840/LOC120403842/LOC120403845.
* SUGT1 binds HSP90AB1/HSP90AA1.
* HSP90AB1/HSP90AA1 binds LOC120403840/LOC120403842/LOC120403845.
* Nitric oxide inhibits LOC120403840/LOC120403842/LOC120403845.
* 120387352 [CASP1] activates LOC120397289/LOC120399668 and IL18.
* RHOA/120388814 [RHOA] activates PKN1/PKN2/LOC120393258.
* STING1 activates TBK1.
* TBK1 activates IRF3/IRF7 and NFKB1/RELA.
* NFKB1/RELA activates LOC120407278 group.

[Genes]
* LOC120370121 (120370121): ribonuclease L [K01165]
* RNASEL (120370122): ribonuclease L [K01165]
* CTSB (120401038): cathepsin B [K01363; EC 3.4.22.1]
* 120387352: caspase-1-like isoform X1 [K01370; EC 3.4.22.36]
* BCL2 (120398465): apoptosis regulator Bcl-2 isoform X1 [K02161]
* FADD (120402879): FAS-associated death domain protein [K02373]
* NFKB1 (120405938): nuclear factor NF-kappa-B p105 subunit isoform X1 [K02580]
* NFKBIB (120388708): NF-kappa-B inhibitor beta [K02581]
* RIPK1 (120396472): receptor-interacting serine/threonine-protein kinase 1 isoform X1 [K02861; EC 2.7.11.1]
* TNF (120392459): tumor necrosis factor isoform X1 [K03156]
* TRAF2 (120386646): TNF receptor-associated factor 2 isoform X1 [K03173; EC 2.3.2.27]
* LOC120392446 (120392446): TNF receptor-associated factor 2-like [K03173; EC 2.3.2.27]
* LOC120392485 (120392485): TNF receptor-associated factor 2-like [K03173; EC 2.3.2.27]
* TRAF3 (120404354): TNF receptor-associated factor 3 isoform X1 [K03174]
* TRAF6 (120404545): TNF receptor-associated factor 6 isoform X1 [K03175; EC 2.3.2.27]
* PANX1 (120387622): pannexin-1 isoform X1 [K03443]
* NAMPT (120392308): nicotinamide phosphoribosyltransferase [K03462; EC 2.4.2.12]
* TXN2 (120371298): thioredoxin [K03671]
* 120408585: thioredoxin [K03671]
* HSP90AB1 (120400383): heat shock protein HSP 90-beta [K04079]
* HSP90AA1 (120404508): heat shock protein HSP 90-alpha [K04079]
* MAPK1 (120386132): mitogen-activated protein kinase 1 [K04371; EC 2.7.11.24]
* MAPK3 (120404454): mitogen-activated protein kinase 3 isoform X1 [K04371; EC 2.7.11.24]
* CASP8 (120374759): caspase-8 isoform X1 [K04398; EC 3.4.22.61]
* LOC120374760 (120374760): caspase 8 [K04398; EC 3.4.22.61]
* TAB1 (120372053): TGF-beta-activated kinase 1 and MAP3K7-binding protein 1 isoform X1 [K04403]
* TAB2 (120400767): TGF-beta-activated kinase 1 and MAP3K7-binding protein 2 isoform X1 [K04404]
* MAP3K7 (120400505): mitogen-activated protein kinase kinase kinase 7 isoform X1 [K04427; EC 2.7.11.25]
* MAPK8 (120368657): mitogen-activated protein kinase 8 isoform X1 [K04440; EC 2.7.11.24]
* MAPK9 (120369865): mitogen-activated protein kinase 9 isoform X1 [K04440; EC 2.7.11.24]
* MAPK10 (120405833): mitogen-activated protein kinase 10 isoform X1 [K04440; EC 2.7.11.24]
* MAPK11 (120389525): mitogen-activated protein kinase 11 isoform X1 [K04441; EC 2.7.11.24]
* MAPK12 (120389611): mitogen-activated protein kinase 12 isoform X1 [K04441; EC 2.7.11.24]
* MAPK14 (120403531): mitogen-activated protein kinase 14 isoform X1 [K04441; EC 2.7.11.24]
* MAPK13 (120404342): mitogen-activated protein kinase 13 [K04441; EC 2.7.11.24]
* JUN (120370011): transcription factor AP-1 [K04448]
* CHUK (120368653): inhibitor of nuclear factor kappa-B kinase subunit alpha [K04467; EC 2.7.11.10]
* 120388814: transforming protein RhoA-like [K04513]
* RHOA (120409295): transforming protein RhoA isoform X1 [K04513]
* LOC120397289 (120397289): interleukin-1 beta-like [K04519]
* LOC120399668 (120399668): interleukin-1 beta-like [K04519]
* BCL2L1 (120380635): bcl-2-like protein 1 [K04570]
* CASR (120385079): calcium-sensing receptor [K04612]
* GPRC6A (120402430): G protein-coupled receptor family C group 6 member A [K04622]
* IRF9 (120379815): interferon regulatory factor 9 [K04693]
* XIAP (120372466): E3 ubiquitin-protein ligase XIAP [K04725; EC 2.3.2.27]
* MYD88 (120397823): myeloid differentiation primary response protein MyD88 [K04729]
* IRAK4 (120386280): interleukin-1 receptor-associated kinase 4 isoform X1 [K04733; EC 2.7.11.1]
* NFKBIA (120405241): NF-kappa-B inhibitor alpha [K04734]
* RELA (120369204): transcription factor p65 isoform X1 [K04735]
* ITPR1 (120409030): inositol 1,4,5-trisphosphate receptor type 1 isoform X1 [K04958]
* ITPR2 (120407194): inositol 1,4,5-trisphosphate receptor type 2 isoform X1 [K04959]
* ITPR3 (120403535): inositol 1,4,5-trisphosphate receptor type 3 isoform X1 [K04960]
* 120387326: transient receptor potential cation channel subfamily V member 2 [K04971]
* TRPM2 (120372528): transient receptor potential cation channel subfamily M member 2 [K04977; EC 3.6.1.13]
* TRPM7 (120373012): transient receptor potential cation channel subfamily M member 7 [K04982; EC 2.7.11.1]
* IFNAR1 (120406639): interferon alpha/beta receptor 1 isoform X1 [K05130]
* LOC120379609 (120379609): interferon alpha\/beta receptor 2-like isoform X1 [K05131]
* LOC120395610 (120395610): interferon alpha\/beta receptor 2-like [K05131]
* IL6 (120398388): interleukin-6 [K05405]
* TBK1 (120383914): serine/threonine-protein kinase TBK1 isoform X1 [K05410; EC 2.7.11.10]
* IRF3 (120388286): interferon regulatory factor 3 [K05411]
* LOC120407278 (120407278): interferon beta-2-like [K05414]
* LOC120407284 (120407284): interferon beta-like [K05414]
* LOC120407285 (120407285): interferon beta-like [K05414]
* LOC120407286 (120407286): interferon beta-like [K05414]
* LOC120407287 (120407287): interferon epsilon-like [K05414]
* LOC120407288 (120407288): interferon beta-like [K05414]
* LOC120407289 (120407289): interferon beta-like [K05414]
* LOC120407291 (120407291): interferon beta-like [K05414]
* LOC120407292 (120407292): interferon beta-like [K05414]
* LOC120407293 (120407293): interferon epsilon-like [K05414]
* LOC120407294 (120407294): interferon beta-like [K05414]
* LOC120407295 (120407295): interferon beta-like [K05414]
* LOC120407296 (120407296): interferon kappa-like [K05414]
* LOC120407297 (120407297): interferon epsilon-like [K05414]
* LOC120407300 (120407300): interferon beta-like [K05414]
* LOC120407302 (120407302): interferon beta-like [K05414]
* LOC120407541 (120407541): interferon beta-like [K05414]
* LOC120407717 (120407717): interferon beta-like [K05414]
* LOC120408182 (120408182): interferon epsilon-like [K05414]
* IL18 (120375607): interleukin-18 [K05482]
* TICAM1 (120391899): TIR domain-containing adapter molecule 1 [K05842]
* PLCB4 (120401080): 1-phosphatidylinositol 4,5-bisphosphate phosphodiesterase beta-4 isoform X1 [K05858; EC 3.1.4.11]
* PLCB1 (120401393): 1-phosphatidylinositol 4,5-bisphosphate phosphodiesterase beta-1 isoform X1 [K05858; EC 3.1.4.11]
* PLCB2 (120403585): 1-phosphatidylinositol 4,5-bisphosphate phosphodiesterase beta-2 isoform X1 [K05858; EC 3.1.4.11]
* PLCB3 (120408928): 1-phosphatidylinositol 4,5-bisphosphate phosphodiesterase beta-3 [K05858; EC 3.1.4.11]
* VDAC1 (120370470): voltage-dependent anion-selective channel protein 1 [K05862]
* MFN2 (120387937): mitofusin-2 isoform X1 [K06030; EC 3.6.5.-]
* PRKCD (120368642): protein kinase C delta type isoform X1 [K06068; EC 2.7.11.13]
* PKN1 (120391370): serine/threonine-protein kinase N1 isoform X1 [K06071; EC 2.7.11.13]
* LOC120393258 (120393258): LOW QUALITY PROTEIN: serine/threonine-protein kinase N1-like [K06071; EC 2.7.11.13]
* YWHAE (120387090): 14-3-3 protein epsilon isoform X1 [K06630]
* IKBKB (120397038): inhibitor of nuclear factor kappa-B kinase subunit beta isoform X1 [K07209; EC 2.7.11.10]
* IKBKG (120388769): NF-kappa-B essential modulator isoform X1 [K07210]
* IKBKE (120403394): inhibitor of nuclear factor kappa-B kinase subunit epsilon [K07211; EC 2.7.11.10]
* LOC120384842 (120384842): cytochrome b-245 light chain [K08009]
* ATG12 (120407680): ubiquitin-like protein ATG12 [K08336]
* ATG5 (120401982): autophagy protein 5 isoform X1 [K08339]
* GABARAP (120381610): gamma-aminobutyric acid receptor-associated protein [K08341]
* LOC120381883 (120381883): gamma-aminobutyric acid receptor-associated protein-like 1 [K08341]
* GABARAPL2 (120384333): gamma-aminobutyric acid receptor-associated protein-like 2 [K08341]
* NOD1 (120398816): nucleotide-binding oligomerization domain-containing protein 1 [K08727]
* 120384459: receptor-interacting serine/threonine-protein kinase 2-like [K08846; EC 2.7.11.1]
* RIPK2 (120399286): receptor-interacting serine/threonine-protein kinase 2 [K08846; EC 2.7.11.1]
* RIPK3 (120381149): receptor-interacting serine/threonine-protein kinase 3 isoform X1 [K08847; EC 2.7.11.1]
* IRF7 (120404379): interferon regulatory factor 7 isoform X1 [K09447]
* TRAF5 (120402445): TNF receptor-associated factor 5 isoform X1 [K09849]
* 120406411: interleukin-8-like [K10030]
* 120406412: interleukin-8-like [K10030]
* 120406413: interleukin-8-like [K10030]
* 120406445: interleukin-8-like [K10030]
* 120406446: interleukin-8-like [K10030]
* 120406447: interleukin-8-like [K10030]
* 120406448: interleukin-8-like [K10030]
* 120406556: alveolar macrophage chemotactic factor-like [K10030]
* TLR4 (120386592): toll-like receptor 4 isoform X1 [K10160]
* MAP1LC3A (120380609): microtubule-associated proteins 1A/1B light chain 3A isoform X1 [K10435]
* MAP1LC3B (120384247): microtubule-associated proteins 1A/1B light chain 3B [K10435]
* LOC120390974 (120390974): microtubule-associated proteins 1A/1B light chain 3C-like [K10435]
* MAP1LC3C (120400121): microtubule-associated proteins 1A/1B light chain 3C [K10435]
* LOC120408983 (120408983): microtubule-associated proteins 1A/1B light chain 3C-like [K10435]
* RBCK1 (120380894): ranBP-type and C3HC4-type zinc finger-containing protein 1 isoform X1 [K10630; EC 2.3.2.31]
* SHARPIN (120397349): sharpin [K10630; EC 2.3.2.31]
* JAK1 (120369825): tyrosine-protein kinase JAK1 [K11217; EC 2.7.10.2]
* TYK2 (120390943): non-receptor tyrosine-protein kinase TYK2 [K11219; EC 2.7.10.2]
* STAT1 (120374631): signal transducer and activator of transcription 1-alpha/beta isoform X1 [K11220]
* STAT2 (120391254): signal transducer and activator of transcription 2 [K11221]
* TNFAIP3 (120401872): tumor necrosis factor alpha-induced protein 3 [K11859; EC 3.4.19.12]
* BRCC3 (120371659): lys-63-specific deubiquitinase BRCC36 isoform X1 [K11864; EC 3.4.19.-]
* RNF31 (120380881): E3 ubiquitin-protein ligase RNF31 [K11974; EC 2.3.2.31]
* LOC120387384 (120387384): C-C motif chemokine 5-like [K12499]
* MAVS (120407059): mitochondrial antiviral-signaling protein [K12648]
* TANK (120374850): TRAF family member-associated NF-kappa-B activator isoform X1 [K12650]
* NLRX1 (120375832): NLR family member X1 [K12653]
* STING1 (120369684): stimulator of interferon genes protein [K12654]
* TRIP6 (120381871): thyroid receptor-interacting protein 6 [K12792]
* TAB3 (120372302): TAK1-binding protein 3 [K12793]
* CARD9 (120387016): caspase recruitment domain-containing protein 9 [K12794]
* SUGT1 (120400993): suppressor of G2 allele of SKP1 [K12795]
* ERBIN (120408215): erbb2-interacting protein [K12796]
* 120395008: NACHT, LRR and PYD domains-containing protein 1-like [K12798]
* 120395019: uncharacterized protein LOC120395019 isoform X1 [K12798]
* 120404081: uncharacterized protein LOC120404081 [K12798]
* LOC120395022 (120395022): caspase a-like [K12799]
* LOC120395026 (120395026): uncharacterized protein LOC120395026 [K12799]
* LOC120395027 (120395027): apoptosis-associated speck-like protein containing a CARD [K12799]
* LOC120403206 (120403206): apoptosis-associated speck-like protein containing a CARD isoform X1 [K12799]
* LOC120403207 (120403207): apoptosis-associated speck-like protein containing a CARD [K12799]
* LOC120403214 (120403214): apoptosis-associated speck-like protein containing a CARD [K12799]
* LOC120404080 (120404080): apoptosis-associated speck-like protein containing a CARD [K12799]
* LOC120403840 (120403840): NACHT, LRR and PYD domains-containing protein 3-like [K12800]
* LOC120403842 (120403842): NACHT, LRR and PYD domains-containing protein 3-like isoform X1 [K12800]
* LOC120403845 (120403845): NACHT, LRR and PYD domains-containing protein 3-like [K12800]
* LOC120386232 (120386232): caspase recruitment domain-containing protein 8 [K12801]
* LOC120386233 (120386233): caspase recruitment domain-containing protein 8 [K12801]
* LOC120395007 (120395007): caspase recruitment domain-containing protein 8 [K12801]
* LOC120395010 (120395010): caspase recruitment domain-containing protein 8 [K12801]
* PSTPIP1 (120373855): proline-serine-threonine phosphatase-interacting protein 1 isoform X1 [K12804]
* LOC120398078 (120398078): cathelicidin antimicrobial peptide [K13916]
* LOC120398079 (120398079): cathelicidin antimicrobial peptide [K13916]
* LOC120398080 (120398080): cathelicidin antimicrobial peptide [K13916]
* LOC120398751 (120398751): cathelicidin antimicrobial peptide [K13916]
* LOC120399452 (120399452): cathelicidin antimicrobial peptide [K13916]
* LOC120399491 (120399491): cathelicidin antimicrobial peptide [K13916]
* 120386289: 2'-5'-oligoadenylate synthetase [K14216; EC 2.7.7.84]
* VDAC2 (120368580): voltage-dependent anion-selective channel protein 2 isoform X1 [K15040]
* VDAC3 (120397042): voltage-dependent anion-selective channel protein 3 isoform X1 [K15041]
* BIRC2 (120371556): baculoviral IAP repeat-containing protein 2 [K16060]
* DNM1L (120368662): dynamin-1-like protein isoform X1 [K17065; EC 3.6.5.5]
* 120388886: dynamin-1-like protein isoform X1 [K17065; EC 3.6.5.5]
* DHX33 (120387192): ATP-dependent RNA helicase DHX33 [K17820; EC 5.6.2.6]
* ATG16L1 (120371621): autophagy-related protein 16-1 isoform X1 [K17890]
* MCU (120369192): calcium uniporter protein, mitochondrial isoform X1 [K20858]
* NEK7 (120370153): serine/threonine-protein kinase Nek7 [K20876; EC 2.7.11.34]
* 120372982: serine/threonine-protein kinase Nek7-like [K20876; EC 2.7.11.34]
* ANTXRL (120368896): anthrax toxin receptor [K20909]
* ANTXR1 (120399554): anthrax toxin receptor [K20909]
* ANTXR2 (120406747): anthrax toxin receptor [K20909]
* TXNIP (120390210): thioredoxin-interacting protein [K20910]
* TP53BP1 (120373149): tumor suppressor p53-binding protein 1 [K20915]
* 120401896: antimicrobial peptide THP1-like isoform X1 [K21100]
* MFN1 (120371828): mitofusin 1 [K21356; EC 3.6.5.-]
* CYBB (120395781): cytochrome b-245 heavy chain isoform X1 [K21421; EC 1.-.-.-]
* PKN2 (120370060): serine/threonine-protein kinase N2 isoform X1 [K23691; EC 2.7.11.13]

The pathway described above: NOD-like receptor signaling pathway - Mauremys reevesii (Reeves's turtle)
KEGG pathway mrv04621
Class: Organismal Systems > Immune system
